RNA processing > mRNA silencing > transacting siRNA pathway
Musa acuminata, MapMan bin assignment (PLAZA 5.0)

Identifier: 16.9.1
Parent bin: RNA processing > mRNA silencing
Child terms with annotated genes: RNA processing > mRNA silencing > transacting siRNA pathway > ssRNA polymerase (RDR6) (1); RNA processing > mRNA silencing > transacting siRNA pathway > regulatory protein (CLSY3/4) (2); RNA processing > mRNA silencing > transacting siRNA pathway > endoribonuclease (DCL4) (1); RNA processing > mRNA silencing > transacting siRNA pathway > DRB4-DRB7.1 dsRNA-binding regulator complex (2)

RNA processing > mRNA silencing > transacting siRNA pathway > ssRNA polymerase (RDR6) (1):
Ma02_g10110

RNA processing > mRNA silencing > transacting siRNA pathway > regulatory protein (CLSY3/4) (2):
Ma07_g06890, Ma08_g01700

RNA processing > mRNA silencing > transacting siRNA pathway > endoribonuclease (DCL4) (1):
Ma09_g22980

RNA processing > mRNA silencing > transacting siRNA pathway > DRB4-DRB7.1 dsRNA-binding regulator complex (2):
Ma04_g28090, Ma09_g22980
